Chorismate biosynthesis in Micromonospora polyrhachis

Class: Metabolic intermediate biosynthesis. Proteins placed by automatic annotation (unreviewed entries).

Sub-pathway: chorismate from D-erythrose 4-phosphate and phosphoenolpyruvate
Step 1 of 7: 3-deoxy-7-phosphoheptulonate synthase (EC 2.5.1.54). Genes: FHR38_004195 (A0A7W7SUD1), FHR38_006215 (A0A7W7SWW7), FHR38_004918 (A0A7W7SWY7)
  D-erythrose 4-phosphate + phosphoenolpyruvate + H2O = 7-phospho-2-dehydro-3-deoxy-D-arabino-heptonate + phosphate [RHEA:14717]
Step 2 of 7: 3-dehydroquinate synthase (EC 4.2.3.4). Genes: aroB (FHR38_005392, A0A7W7SVG2)
  7-phospho-2-dehydro-3-deoxy-D-arabino-heptonate = 3-dehydroquinate + phosphate [RHEA:21968]
Step 3 of 7: 3-dehydroquinate dehydratase (EC 4.2.1.10). Genes: aroQ (FHR38_005393, A0A7W7SVC9)
  3-dehydroquinate = 3-dehydroshikimate + H2O [RHEA:21096]
Step 5 of 7: shikimate kinase (EC 2.7.1.71). Genes: aroK (FHR38_005386, A0A7W7WSQ2)
  shikimate + ATP = 3-phosphoshikimate + ADP + H(+) [RHEA:13121]
Step 6 of 7: 3-phosphoshikimate 1-carboxyvinyltransferase (EC 2.5.1.19). Genes: aroA (FHR38_003854, A0A7W7WQB5)
  3-phosphoshikimate + phosphoenolpyruvate = 5-O-(1-carboxyvinyl)-3-phosphoshikimate + phosphate [RHEA:21256]
Step 7 of 7: chorismate synthase (EC 4.2.3.5). Genes: aroC (FHR38_005385, A0A7W7WSH5)
  5-O-(1-carboxyvinyl)-3-phosphoshikimate = chorismate + phosphate [RHEA:21020]
